D-gluconate degradation in Vulpes vulpes

Class: Carbohydrate acid metabolism. Proteins placed by automatic annotation (unreviewed entries).

Member: gluconokinase (EC 2.7.1.12). Genes: IDNK (A0A3Q7RDY0)
  D-gluconate + ATP = 6-phospho-D-gluconate + ADP + H(+) [RHEA:19433]
